# Photosynthesis > calvin cycle > phosphopentose epimerase

Organism: Solanum lycopersicum
Source: MapMan bin assignment (PLAZA 5.0)

Genes assigned to this bin (1):
- LOC101264109 (ribulose-phosphate 3-epimerase, chloroplastic)

Identifier: 1.2.10
Parent bin: Photosynthesis > calvin cycle
